Organism: Zea mays
Source: MapMan bin assignment (PLAZA 5.0)

Genes assigned to this bin (5):
LOC100192953 LOC103626827 LOC103632239 LOC103640151 LOC103651244

MapMan bin: Protein homeostasis > proteolysis > serine-type peptidase activities > S8-class protease (subtilisin) families > protease (SBT5)
Identifier: 19.4.2.1.5
Parent bin: Protein homeostasis > proteolysis > serine-type peptidase activities > S8-class protease (subtilisin) families
